Aminobenzoate degradation in Mycobacterium sherrisii
Subsystem of 243061.5 (emmamglass/ProbioticsAndWomensHealth), a genome-scale metabolic model of Mycobacterium sherrisii. It holds 13 reactions and 23 genes.
The model file names no subsystems; reactions are grouped by the subsystem or pathway that their identifiers have in BiGG, VMH, KEGG or MetaCyc, so a group may be only a fragment of its pathway.
Identifiers like pecq:AD017_30410 are KEGG genes, often of other species, which seem to stand in for this genome's matching genes.

reaction | equation | compartment | EC | gene rule | PMID
Benzoyl phosphate phosphohydrolase | Benzoyl phosphate + H2O → Benzoate + Phosphate + H+ | cytosol | 3.6.1.7 | pecq:AD017_30410 or mfj:MFLOJ_16660 | -
Nitrile aminohydrolase | Cyanobenzene + 2 H2O ⇌ NH3 + Benzoate | cytosol | 3.5.5.1 | mfj:MFLOJ_31340 | -
4-nitrophenol,NADH:oxygen oxidoreductase (2-hydroxylating) | PNP + NADH + O2 + H+ ⇌ 4-Nitrocatechol + H2O + NAD | cytosol | 1.14.13.29 | rxy:Rxyl_1858 | -
rxn07627 | Thiobenzamide + NADPH + O2 + H+ ⇌ Thiobenzamide S-oxide + H2O + NADP | cytosol | 1.14.13.- | rhw:BFN03_19190 or mpa:MAP_0180 | -
rxn07628 | Thiobenzamide S-oxide + NADPH + O2 + H+ ⇌ Thiobenzamide S,S-dioxide + H2O + NADP | cytosol | 1.14.13.- | rhw:BFN03_19190 or mpa:MAP_0180 | -
5-carboxyvanillate 5-carboxy-lyase (vanillate-forming) | 4-Hydroxy-5-methoxy-1,3-benzenedicarboxylate + H+ → Vanillate + CO2 | cytosol | - | npp:PP1Y_Mpl7839 or rdi:CMV14_14525 or brf:E4M01_02255 or src:M271_39070 | -
vanillate:oxygen oxidoreductase (demethylating) | NADH + O2 + H+ + Vanillate → Protocatechuate + H2O + NAD + Formaldehyde | cytosol | 1.14.13.82 | metl:U737_13105 or buz:AYM40_12115 | -
benzamide hydro-lyase | Cyanobenzene + H2O ⇌ Benzamide | cytosol | 4.2.1.84 | shum:STHU_34850 or bum:AXG89_18475 or shy:SHJG_0832 or msa:Mycsm_00848 or mdr:MDOR_04500 | -
Acylamide aminohydrolase | Benzamide + H2O → NH3 + Benzoate | cytosol | 3.5.1.4 | mfj:MFLOJ_16190 or lagg:B0E33_10030 or mfj:MFLOJ_53670 or mfj:MFLOJ_49270 | -
mandelate racemase | (S)-Mandelate ⇌ (R)-Mandelate | cytosol | 5.1.2.2 | sya:A6768_08140 | -
4-Hydroxybenzoylformate carboxy-lyase | 4-Hydroxybenzoylformate + H+ → p-Hydroxybenzaldehyde + CO2 | cytosol | 4.1.1.7 | mil:ML5_1275 | -
Benzoylformate Carboxy-Lyase (Benzaldehyde-Forming) | Benzoylformate + H+ → Benzaldehyde + CO2 | cytosol | 4.1.1.7 | mil:ML5_1275 | -
phenol,NADPH:oxogen oxidoreductase (2-hydroxylating) | NADPH + O2 + H+ + Phenol → H2O + NADP + Catechol | cytosol | 1.14.13.7 | - | -